Protein homeostasis > protein quality control
Citrus clementina, MapMan bin assignment (PLAZA 5.0)

Identifier: 19.1
Parent bin: Protein homeostasis
Child terms with annotated genes: Protein homeostasis > protein quality control > ER Quality Control (ERQC) machinery (19); Protein homeostasis > protein quality control > ribosome-associated chaperone activities (6); Protein homeostasis > protein quality control > mitochondrial Hsp70 chaperone system (5); Protein homeostasis > protein quality control > plastidial Hsp70 chaperone system (7); Protein homeostasis > protein quality control > cytosolic  Hsp70 chaperone system (25); Protein homeostasis > protein quality control > Hsp90 chaperone system (11); Protein homeostasis > protein quality control > Hsp60 chaperone system (9); Protein homeostasis > protein quality control > smallHsp holdase chaperone activities (26)

Protein homeostasis > protein quality control > ER Quality Control (ERQC) machinery (19):
LOC18031958, LOC18034084, LOC18035483, LOC18036044, LOC18037932, LOC18039620, LOC18039737, LOC18040013, LOC18041464, LOC18041483, LOC18045228, LOC18047041, LOC18048785, LOC18049116, LOC18050715, LOC18051875, LOC18052486, LOC18053748, LOC18054922

Protein homeostasis > protein quality control > ribosome-associated chaperone activities (6):
- LOC18039013 (dnaJ homolog subfamily C member 2)
- LOC18039790 (nascent polypeptide-associated complex subunit alpha-like protein 1)
- LOC18042661 (nascent polypeptide-associated complex subunit alpha-like protein 1)
- LOC18045905 (nascent polypeptide-associated complex subunit beta)
- LOC18049035 (DNAJ protein JJJ1 homolog)
- LOC18049349 (nascent polypeptide-associated complex subunit alpha-like protein 2)

Protein homeostasis > protein quality control > mitochondrial Hsp70 chaperone system (5):
- LOC18043269 (chaperone protein dnaJ GFA2, mitochondrial)
- LOC18042234 (chaperone protein dnaJ 1, mitochondrial)
- LOC18035181 (heat shock 70 kDa protein, mitochondrial)
- LOC18042331 (heat shock 70 kDa protein, mitochondrial)
- LOC18054353 (grpE protein homolog 2, mitochondrial)

Protein homeostasis > protein quality control > plastidial Hsp70 chaperone system (7):
LOC18037704, LOC18045446, LOC18042695, LOC18041268, LOC18054980, LOC18042733, LOC18036975

Protein homeostasis > protein quality control > cytosolic  Hsp70 chaperone system (25):
- Ciclev10016621m.g
- Ciclev10028007m.g
- LOC18031197 (heat shock 70 kDa protein 8)
- LOC18031508 (BAG family molecular chaperone regulator 1)
- LOC18033661 (heat shock cognate 70 kDa protein 2)
- LOC18033893 (chaperone protein dnaJ 10)
- LOC18035025 (dnaJ protein homolog ANJ1)
- LOC18036909 (heat shock 70 kDa protein)
- LOC18037511 (heat shock 70 kDa protein 5)
- LOC18038666 (dnaJ homolog subfamily B member 1)
- LOC18039598 (probable mediator of RNA polymerase II transcription subunit 37e)
- LOC18039711 (hsp70 nucleotide exchange factor fes1)
- LOC18040080 (BAG family molecular chaperone regulator 4)
- LOC18040144 (chaperone protein dnaJ 10)
- LOC18042341 (chaperone protein dnaJ 10)
- LOC18045372 (heat shock cognate 70 kDa protein 2)
- LOC18045379 (heat shock cognate 70 kDa protein)
- LOC18047778 (dnaJ homolog subfamily B member 1)
- LOC18048656 (chaperone protein dnaJ A6)
- LOC18049465 (BAG family molecular chaperone regulator 1)
- LOC18050742 (dnaJ homolog subfamily B member 13)
- LOC18051830 (dnaJ homolog subfamily B member 13)
- LOC18052272 (dnaJ protein homolog)
- LOC18052314 (BAG family molecular chaperone regulator 1)
- LOC18055305 (dnaJ homolog subfamily B member 4)

Protein homeostasis > protein quality control > Hsp90 chaperone system (11):
- Ciclev10024175m.g
- LOC18052027 (heat shock protein 90-6, mitochondrial)
- LOC18040385 (endoplasmin homolog)
- LOC18033006 (heat shock protein 83)
- LOC18031926 (protein SGT1 homolog B)
- LOC18042700 (uncharacterized protein OsI_027940)
- LOC18055466 (heat shock cognate protein 80)
- LOC18048618 (uncharacterized protein OsI_027940)
- LOC18045031 (heat shock protein 90-5, chloroplastic)
- LOC18047195 (uncharacterized protein At3g03773)
- LOC18048142 (heat shock protein 83)

Protein homeostasis > protein quality control > Hsp60 chaperone system (9):
LOC18035530, LOC18036503, LOC18044040, LOC18049759, LOC18051283, LOC18051685, LOC18051860, LOC18053301, LOC18055378

Protein homeostasis > protein quality control > smallHsp holdase chaperone activities (26):
- Ciclev10006241m.g
- LOC18033910 (17.6 kDa class I heat shock protein)
- LOC18054590 (21.7 kDa class VI heat shock protein)
- LOC18035363 (17.3 kDa class I heat shock protein)
- LOC18034902 (17.3 kDa class I heat shock protein)
- LOC18033713 (17.4 kDa class I heat shock protein)
- LOC18055745 (17.6 kDa class II heat shock protein)
- LOC18039744 (class I heat shock protein)
- LOC18045977 (small heat shock protein, chloroplastic)
- LOC18046747 (22.0 kDa heat shock protein)
- LOC18033265 (heat shock 22 kDa protein, mitochondrial)
- LOC18034804 (18.2 kDa class I heat shock protein)
- LOC18036564 (17.4 kDa class III heat shock protein)
- LOC18051882 (15.4 kDa class V heat shock protein)
- LOC18035118 (18.1 kDa class I heat shock protein)
- LOC18037670 (26.5 kDa heat shock protein, mitochondrial)
- LOC18033911 (17.3 kDa class I heat shock protein)
- LOC18040254 (22.7 kDa class IV heat shock protein)
- LOC18034632 (17.4 kDa class I heat shock protein)
- Ciclev10003876m.g
- LOC18055747 (17.3 kDa class II heat shock protein)
- LOC18054997 (18.5 kDa class IV heat shock protein)
- LOC18049996 (heat shock 22 kDa protein, mitochondrial)
- LOC18038600 (15.7 kDa heat shock protein, peroxisomal)
- LOC18034805 (17.3 kDa class I heat shock protein)
- LOC18043560 (18.2 kDa class I heat shock protein)
